Subunit: KANK3
Organism: Homo sapiens

Predicted complexes listed under this subunit:
KANK3, FMNL3 [hu.MAP3]
KANK3, FMNL3, FMNL2 [hu.MAP3]